ABC transporters - Bifidobacterium eulemuris
KEGG pathway beu02010
Organism: Bifidobacterium eulemuris (Prokaryotes > Bacteria > Actinomycetota > Bifidobacterium)
Derived from the reference map by orthology, which does not show that the pathway is active here.
Class: Environmental Information Processing > Membrane transport

The ATP-binding cassette (ABC) transporters form one of the largest known protein families, and are widespread in bacteria, archaea, and eukaryotes. They couple ATP hydrolysis to active transport of a wide variety of substrates such as ions, sugars, lipids, sterols, peptides, proteins, and drugs. The structure of a prokaryotic ABC transporter usually consists of three components; typically two integral membrane proteins each having six transmembrane segments, two peripheral proteins that bind and hydrolyze ATP, and a periplasmic (or lipoprotein) substrate-binding protein. Many of the genes for the three components form operons as in fact observed in many bacterial and archaeal genomes. On the other hand, in a typical eukaryotic ABC transporter, the membrane spanning protein and the ATP-binding protein are fused, forming a multi-domain protein with the membrane-spanning domain (MSD) and the nucleotide-binding domain (NBD).

Interactions and regulation (reference wiring, genes placed by orthology):
Orthophosphate is linked to the complex of BE0216_05620 [pstB] + pstA + pstC + pstS (relation type not given).
Taurine is linked to the complex of BE0216_07010 [tauB] + BE0216_07000 [tauC] + BE0216_07005 [tauA] (relation type not given).
Fe3+ is linked to the complex of BE0216_04365 [afuC] + BE0216_04370 [afuB] (relation type not given).
L-Glutamate is linked to the complex of BE0216_03315 [gluA] + BE0216_03290 [gluD] + BE0216_03295 [gluC] + BE0216_03300 [gluB] (relation type not given).
Lipoprotein is linked to BE0216_01715 [lolD]/BE0216_03115 [lolD] (relation type not given).
Maltose/Maltodextrin is linked to ugpC (relation type not given).
Galactose oligosaccharide/Cyclomaltodextrin/Maltodextrin is linked to the complex of ugpC + BE0216_08025 [ganQ] + BE0216_08030 [ganP] (relation type not given).
Melibiose/Raffinose/Isomaltotriose is linked to the complex of ugpC + BE0216_10190 [msmG] group (BE0216_10190 [msmG], BE0216_07925 [msmG], BE0216_08365 [msmG], BE0216_09070 [msmG]) + BE0216_10185 [msmF] group (BE0216_10185 [msmF], BE0216_07920 [msmF], BE0216_08360 [msmF], BE0216_09065 [msmF], BE0216_09890 [msmF]) + BE0216_09885 [msmE] group (BE0216_09885 [msmE], BE0216_10180 [msmE], BE0216_07915 [msmE], BE0216_08355 [msmE], BE0216_09060 [msmE]) (relation type not given).
Mannitol/D-Sorbitol is linked to ugpC (relation type not given).
D-Methionine is linked to the complex of BE0216_10895 [metN] + BE0216_10900 [metI] + BE0216_10905 [metQ] (relation type not given).
Sucrose/Maltose/alpha,alpha-Trehalose is linked to ugpC (relation type not given).
Aldotetraouronic acid is linked to the complex of BE0216_04475 [lplC] group (BE0216_04475 [lplC], BE0216_05345 [lplC], BE0216_05575 [lplC], BE0216_06725 [lplC], BE0216_07860 [lplC]) + BE0216_04480 [lplB] group (BE0216_04480 [lplB], BE0216_05350 [lplB], BE0216_05580 [lplB], BE0216_06730 [lplB], BE0216_07855 [lplB]) + BE0216_04485 [lplA] group (BE0216_04485 [lplA], BE0216_05360 [lplA], BE0216_05585 [lplA], BE0216_06680 [lplA], BE0216_06720 [lplA], BE0216_01730 [lplA], BE0216_07850 [lplA]) (relation type not given).
Oligopeptide is linked to the complex of BE0216_11585 [oppF] + BE0216_11580 [oppC] + BE0216_11575 [oppB] + BE0216_11570 [oppA]/BE0216_01570 [oppA] (relation type not given).
Cellobiose is linked to ugpC (relation type not given).
Chitobiose is linked to the complex of BE0216_04825 [chiG] + BE0216_04830 [chiF] + BE0216_04835 [chiE] (relation type not given).
alpha-1,5-L-Arabinobiose/alpha-1,5-L-Arabinotriose/alpha-1,5-L-Arabinotetraose is linked to ugpC (relation type not given).
Chitobiose is linked to the complex of BE0216_11375 [dasC] + BE0216_11370 [dasB] + BE0216_11365 [dasA] + ugpC (relation type not given).
D-Glucose/D-Mannose is linked to ugpC (relation type not given).
Biotin is linked to the complex of BE0216_03220 [bioM] + BE0216_08955 [bioY] (relation type not given).
Biotin is linked to the complex of BE0216_00840 [ecfT] + BE0216_08955 [bioY] (relation type not given).

Genes:
BE0216_07005: ABC transporter substrate-binding protein [K15551]
BE0216_07000: ABC transporter permease [K15552]
BE0216_07010: ABC transporter ATP-binding protein [K10831; EC 7.6.2.7]
BE0216_04370: extracellular solute-binding protein [K02011, K02012]
BE0216_04365: ABC transporter ATP-binding protein [K02010; EC 7.2.2.7]
ugpC (BE0216_07830): sn-glycerol-3-phosphate ABC transporter ATP-binding protein UgpC [K10112; EC 7.5.2.-]
BE0216_08030: sugar ABC transporter permease [K15771]
BE0216_08025: ABC transporter permease subunit [K15772]
BE0216_09885: carbohydrate ABC transporter substrate-binding protein [K10117]
BE0216_10180: extracellular solute-binding protein [K10117]
BE0216_07915: extracellular solute-binding protein [K10117]
BE0216_08355: extracellular solute-binding protein [K10117]
BE0216_09060: extracellular solute-binding protein [K10117]
BE0216_10185: sugar ABC transporter permease [K10118]
BE0216_07920: sugar ABC transporter permease [K10118]
BE0216_08360: sugar ABC transporter permease [K10118]
BE0216_09065: sugar ABC transporter permease [K10118]
BE0216_09890: sugar ABC transporter permease [K10118]
BE0216_10190: carbohydrate ABC transporter permease [K10119]
BE0216_07925: carbohydrate ABC transporter permease [K10119]
BE0216_08365: carbohydrate ABC transporter permease [K10119]
BE0216_09070: carbohydrate ABC transporter permease [K10119]
BE0216_04485: extracellular solute-binding protein [K17318]
BE0216_05360: extracellular solute-binding protein [K17318]
BE0216_05585: extracellular solute-binding protein [K17318]
BE0216_06680: ABC transporter substrate-binding protein [K17318]
BE0216_06720: extracellular solute-binding protein [K17318]
BE0216_01730: extracellular solute-binding protein [K17318]
BE0216_07850: extracellular solute-binding protein [K17318]
BE0216_04480: sugar ABC transporter permease [K17319]
BE0216_05350: sugar ABC transporter permease [K17319]
BE0216_05580: sugar ABC transporter permease [K17319]
BE0216_06730: sugar ABC transporter permease [K17319]
BE0216_07855: sugar ABC transporter permease [K17319]
BE0216_04475: carbohydrate ABC transporter permease [K17320]
BE0216_05345: carbohydrate ABC transporter permease [K17320]
BE0216_05575: carbohydrate ABC transporter permease [K17320]
BE0216_06725: carbohydrate ABC transporter permease [K17320]
BE0216_07860: carbohydrate ABC transporter permease [K17320]
BE0216_11365: extracellular solute-binding protein [K17329]
BE0216_11370: sugar ABC transporter permease [K17330]
BE0216_11375: carbohydrate ABC transporter permease [K17331]
BE0216_04835: sugar ABC transporter substrate-binding protein [K17244]
BE0216_04830: sugar ABC transporter permease [K17245]
BE0216_04825: carbohydrate ABC transporter permease [K17246]
pstS (BE0216_05635): phosphate ABC transporter substrate-binding protein PstS [K02040]
pstC (BE0216_05630): phosphate ABC transporter permease subunit PstC [K02037]
pstA (BE0216_05625): phosphate ABC transporter permease PstA [K02038]
BE0216_05620: phosphate ABC transporter ATP-binding protein [K02036; EC 7.3.2.1]
BE0216_03300: glutamate ABC transporter substrate-binding protein [K10005]
BE0216_03295: ABC transporter permease subunit [K10006]
BE0216_03290: amino acid ABC transporter permease [K10007]
BE0216_03315: amino acid ABC transporter ATP-binding protein [K10008; EC 7.4.2.1]
BE0216_10905: ABC transporter substrate-binding protein [K02073]
BE0216_10900: ABC transporter permease [K02072]
BE0216_10895: ATP-binding cassette domain-containing protein [K02071]
BE0216_11570: ABC transporter substrate-binding protein [K15580]
BE0216_01570: ABC transporter substrate-binding protein [K15580]
BE0216_11575: ABC transporter permease [K15581]
BE0216_11580: ABC transporter permease [K15582]
BE0216_11585: ABC transporter ATP-binding protein [K10823, K15583]
BE0216_08955: biotin transporter BioY [K03523]
BE0216_03220: ATP-binding cassette domain-containing protein [K16784; EC 7.6.2.-]
BE0216_00840: energy-coupling factor transporter transmembrane protein EcfT [K16785]
BE0216_01715: ABC transporter ATP-binding protein [K09810; EC 7.6.2.-]
BE0216_03115: ATP-binding cassette domain-containing protein [K09810; EC 7.6.2.-]
BE0216_04725: ABC transporter permease [K09811]
ftsE (BE0216_04730): cell division ATP-binding protein FtsE [K09812]
BE0216_09210: ABC transporter ATP-binding protein [K18889]
BE0216_09215: ABC transporter ATP-binding protein [K18890]
BE0216_10755: ABC transporter ATP-binding protein [K18887]
BE0216_07575: ABC transporter ATP-binding protein [K18887]
BE0216_06765: ABC transporter ATP-binding protein [K18887]
BE0216_10760: ABC transporter ATP-binding protein [K18888]
BE0216_07570: ABC transporter ATP-binding protein [K18888]
BE0216_06760: ABC transporter ATP-binding protein [K18888]
BE0216_09445: ATP-binding cassette domain-containing protein [K16014]

Compounds on the reference map, across all species:
Orthophosphate; L-Glutamate; D-Glucose; Heme; Manganese; Glycine; Zinc cation; L-Alanine; L-Lysine; L-Aspartate; Glutathione; Sulfate; L-Arginine; L-Glutamine; L-Serine; Copper; L-Ornithine; L-Phenylalanine; Urea; Nitrite; Sucrose; sn-Glycerol 3-phosphate; D-Fructose; Oligopeptide; Dipeptide; Choline; Glycerol; Biotin; D-Ribose; L-Leucine; Putrescine; L-Histidine; myo-Inositol; N-Acetyl-D-glucosamine; L-Proline; L-Amino acid; D-Mannose; Cobalt ion; D-Xylose; L-Valine; Cellobiose; L-Threonine; Maltose; Adenosine; Lactose; Nitrate; Taurine; Riboflavin; L-Arabinose; HCO3-; Nickel; Inosine; Uridine; Spermidine; Thiosulfate; Deoxyguanosine; D-Galacturonate; Lipopolysaccharide; Thiamine; Xylitol; Guanosine; Mannitol; L-Isoleucine; 5-Aminolevulinate; Pectate; Cytidine; Carnitine; L-Cystine; Raffinose; Erythritol; Deoxyuridine; Deoxyadenosine; Betaine; D-Sorbitol; D-Methionine; Phospholipid; Deoxycytidine; Choline sulfate; Cyclomaltodextrin; alpha,alpha-Trehalose; Orthophosphoric monoester; Hydroxyproline; Inositol 1-phosphate; 4-Trimethylammoniobutanoate; 4-Amino-5-hydroxymethyl-2-methylpyrimidine; Sodium cation; Cyanate; D-Allose; Phthalate; Xylobiose; Bacitracin; Chitobiose; Nopaline; D-Rhamnose; Xanthosine; Lipoprotein; Maltotriose; Maltodextrin; Oleandomycin; Isomaltotriose; Digalacturonate; 2-Aminoethylphosphonate; Galactose oligosaccharide; Methyl beta-D-galactoside; (E)-4-(Trimethylammonio)but-2-enoate; Octopine; Ciprofloxacin; Melibiose; Deoxyinosine; Vitamin B12; Fe(III)hydroxamate; Fe(III)dicitrate; Fe-enterobactin; Molybdate; Norfloxacin; Capsular polysaccharide; Lipo-oligosaccharide; Teichoic acid; Hemine; Sparfloxacin; Moxifloxacin; Polymyxin B; Colistin sulfate; Fe2+; Fe3+; Alkanesulfonate; Coelichelin; AI-2; Mannopine; Nickel(2+); N-Formyl-4-amino-5-aminomethyl-2-methylpyrimidine; alpha-1,5-L-Arabinobiose; alpha-1,5-L-Arabinotriose; alpha-1,5-L-Arabinotetraose; Aldotetraouronic acid; Tungstate; D-Galactofuranose; S-Methyl-L-cysteine; Maltotetraose
